Pathway: Lysine biosynthesis - Pseudomonas vesperimontis
KEGG pathway pvq00300
Organism: Pseudomonas vesperimontis (Prokaryotes > Bacteria > other Gammaproteobacteria > Pseudomonas)
Derived from the reference map by orthology, which does not show that the pathway is active here.
Only part of this genome's gene assignments is listed here.
Class: Metabolism > Amino acid metabolism

[Lysine biosynthesis, succinyl-DAP pathway, aspartate => lysine (module M00016, complete in this genome)]
1. L-Aspartate => 4-Phospho-L-aspartate. Reaction R00480.
2. 4-Phospho-L-aspartate => L-Aspartate 4-semialdehyde. L-Aspartate 4-semialdehyde + Orthophosphate + NADP+ <=> 4-Phospho-L-aspartate + NADPH + H+ (R02291, EC 1.2.1.11). Catalysed by aspartate-semialdehyde dehydrogenase: asd (WOB24_06605).
3. L-Aspartate 4-semialdehyde => (2S,4S)-4-Hydroxy-2,3,4,5-tetrahydrodipicolinate. Reaction R10147.
4. (2S,4S)-4-Hydroxy-2,3,4,5-tetrahydrodipicolinate => 2,3,4,5-Tetrahydrodipicolinate. 2,3,4,5-Tetrahydrodipicolinate + NAD+ + H2O <=> (2S,4S)-4-Hydroxy-2,3,4,5-tetrahydrodipicolinate + NADH + H+ (R04198, EC 1.17.1.8). Catalysed by 4-hydroxy-tetrahydrodipicolinate reductase: dapB (WOB24_04560). Alternatively: 2,3,4,5-Tetrahydrodipicolinate + NADP+ + H2O <=> (2S,4S)-4-Hydroxy-2,3,4,5-tetrahydrodipicolinate + NADPH + H+ (R04199, EC 1.17.1.8). Catalysed by 4-hydroxy-tetrahydrodipicolinate reductase: dapB.
5. 2,3,4,5-Tetrahydrodipicolinate => N-Succinyl-2-L-amino-6-oxoheptanedioate. Succinyl-CoA + 2,3,4,5-Tetrahydrodipicolinate + H2O <=> CoA + N-Succinyl-2-L-amino-6-oxoheptanedioate (R04365, EC 2.3.1.117). Catalysed by 2,3,4,5-tetrahydropyridine-2,6-dicarboxylate N-succinyltransferase: dapD (WOB24_12770).
6. N-Succinyl-2-L-amino-6-oxoheptanedioate <=> N-Succinyl-LL-2,6-diaminoheptanedioate. Reaction R04475.
7. N-Succinyl-LL-2,6-diaminoheptanedioate => LL-2,6-Diaminoheptanedioate. Reaction R02734.
8. LL-2,6-Diaminoheptanedioate <=> meso-2,6-Diaminoheptanedioate (R02735, EC 5.1.1.7). Catalysed by diaminopimelate epimerase: dapF (WOB24_00920).
9. meso-2,6-Diaminoheptanedioate => L-Lysine. Reaction R00451.

[Modules complete in this genome]
* Lysine biosynthesis, succinyl-DAP pathway, aspartate => lysine (M00016)
